Pyridoxal 5'-phosphate salvage in Aptenodytes patagonicus

Class: Cofactor metabolism. Proteins placed by automatic annotation (unreviewed entries).

Sub-pathway: pyridoxal 5'-phosphate from pyridoxal
Step 1 of 1: pyridoxal kinase (EC 2.7.1.35). Genes: Pdxk (FQA23_0014190, A0A8J4KR87)
  pyridoxal + ATP = pyridoxal 5'-phosphate + ADP + H(+) [RHEA:10224]
  pyridoxamine + ATP = pyridoxamine 5'-phosphate + ADP + H(+) [RHEA:25104]
  pyridoxine + ATP = pyridoxine 5'-phosphate + ADP + H(+) [RHEA:25108]
